Cyanoamino acid metabolism - Bacillus selenitireducens
KEGG pathway bse00460
Organism: Bacillus selenitireducens (Prokaryotes > Bacteria > Bacilli > Salisediminibacterium)
Genes are placed on KEGG's reference pathway by orthology. The organism may not use every step.
Class: Metabolism > Metabolism of other amino acids

[Reactions]
  alpha-Aminopropiononitrile => Alanine. alpha-Aminopropiononitrile + 2 H2O <=> Alanine + Ammonia (R03542, EC 3.5.5.1). Catalysed by nitrilase: Bsel_2856.
  gamma-Amino-gamma-cyanobutanoate => Glutamate. gamma-Amino-gamma-cyanobutanoate + 2 H2O <=> Glutamate + Ammonia (R01887, EC 3.5.5.1). Catalysed by nitrilase: Bsel_2856.
  L-Asparagine => L-Aspartate. L-Asparagine + H2O <=> L-Aspartate + Ammonia (R00485, EC 3.5.1.1). Catalysed by L-asparaginase: Bsel_0610, Bsel_2152.
  3-Cyano-L-alanine => gamma-Glutamyl-beta-cyanoalanine. 3-Cyano-L-alanine + L-Glutamate <=> gamma-Glutamyl-beta-cyanoalanine + H2O (R03970, EC 2.3.2.2). Catalysed by gamma-glutamyltranspeptidase / glutathione hydrolase: Bsel_0707, Bsel_0857, Bsel_2735, Bsel_3077.
  3-Aminopropiononitrile => gamma-Glutamyl-beta-aminopropiononitrile. 3-Aminopropiononitrile + L-Glutamate <=> gamma-Glutamyl-beta-aminopropiononitrile + H2O (R03971, EC 2.3.2.2). Catalysed by gamma-glutamyltranspeptidase / glutathione hydrolase: Bsel_0707, Bsel_0857, Bsel_2735, Bsel_3077.
  Glycine <=> L-Serine. 5,10-Methylenetetrahydrofolate + Glycine + H2O <=> Tetrahydrofolate + L-Serine (R00945, EC 2.1.2.1). Catalysed by glycine hydroxymethyltransferase: Bsel_3163.

[Compounds on the reference map, across all species]
Ammonia; Glycine; L-Aspartate; L-Serine; L-Phenylalanine; L-Tyrosine; L-Cysteine; L-Asparagine; L-Valine; Glutamate; L-Isoleucine; Formamide; Mandelonitrile; Prunasin; Hydrogen cyanide; Alanine; Linamarin; 3-Cyano-L-alanine; Acetone cyanohydrin; N-Hydroxy-L-tyrosine; (E)-2-Methylpropanal oxime; (S)-4-Hydroxymandelonitrile; (E)-4-Hydroxyphenylacetaldoxime; Dhurrin; 3-Aminopropiononitrile; gamma-Glutamyl-beta-cyanoalanine; alpha-Aminopropiononitrile; gamma-Amino-gamma-cyanobutanoate; gamma-Glutamyl-beta-aminopropiononitrile; Amygdalin; Lotaustralin; N,N-Dihydroxy-L-tyrosine; Phenylacetonitrile; (Z)-Phenylacetaldehyde oxime; (2R)-2-Hydroxy-2-methylbutanenitrile; (E)-2-Methylbutanal oxime; N-Hydroxy-L-phenylalanine; (E)-Phenylacetaldoxime; N,N-Dihydroxy-L-phenylalanine; N-Hydroxy-L-isoleucine; N,N-Dihydroxy-L-isoleucine; (Z)-2-Methylbutanal oxime; N-Hydroxy-L-valine; N,N-Dihydroxy-L-valine; (Z)-2-Methylpropanal oxime

[Related pathways]
  Alanine, aspartate and glutamate metabolism; Glycine, serine and threonine metabolism; Cysteine and methionine metabolism; Valine, leucine and isoleucine biosynthesis; Tyrosine metabolism; Phenylalanine metabolism; beta-Alanine metabolism; Selenocompound metabolism; D-Amino acid metabolism; Glutathione metabolism; Nitrogen metabolism
